A KEGG organism pathway
Organism: Sutterella wadsworthensis (Prokaryotes > Bacteria > Betaproteobacteria > Sutterella)
Projected from a reference pathway through KEGG orthologs, so not all of it need apply to this organism.

[Reactions]
Nicotinate D-ribonucleotide <=> Deamino-NAD+. ATP + Nicotinate D-ribonucleotide <=> Diphosphate + Deamino-NAD+ (R03005, EC 2.7.7.18). Catalysed by nicotinate-nucleotide adenylyltransferase: nadD (I6J16_11815).
Deamino-NAD+ => NAD+. ATP + Deamino-NAD+ + L-Glutamine + H2O <=> AMP + Diphosphate + NAD+ + L-Glutamate (R00257, EC 6.3.5.1). Catalysed by NAD+ synthase (glutamine-hydrolysing): I6J16_03000.
Nicotinate D-ribonucleotide <=> Nicotinate. Nicotinate D-ribonucleotide + Diphosphate + ADP + Orthophosphate <=> Nicotinate + 5-Phospho-alpha-D-ribose 1-diphosphate + ATP + H2O + H+ (R01724, EC 6.3.4.21). Catalysed by nicotinate phosphoribosyltransferase: pncB (I6J16_01045).
Nicotinate D-ribonucleotide => Nicotinate D-ribonucleoside. Nicotinate D-ribonucleotide + H2O <=> Nicotinate D-ribonucleoside + Orthophosphate (R03346, EC 3.1.3.5). Catalysed by 5'-nucleotidase: I6J16_10560; 5'/3'-nucleotidase: surE (I6J16_00550).
Nicotinamide => Nicotinate. Nicotinamide + H2O <=> Nicotinate + Ammonia (R01268, EC 3.5.1.19). Catalysed by nicotinamidase/pyrazinamidase: pncA (I6J16_04985).
Nicotinamide D-ribonucleotide <=> NAD+. ATP + Nicotinamide D-ribonucleotide <=> Diphosphate + NAD+ (R00137, EC 2.7.7.18). Catalysed by nicotinate-nucleotide adenylyltransferase: nadD.
NAD+ => NADP+. ATP + NAD+ <=> ADP + NADP+ (R00104, EC 2.7.1.23). Catalysed by NAD+ kinase: I6J16_08850.
Nicotinamide D-ribonucleotide => Nicotinate D-ribonucleotide. Nicotinamide D-ribonucleotide + H2O <=> Nicotinate D-ribonucleotide + Ammonia (R02322, EC 3.5.1.42). Catalysed by nicotinamide-nucleotide amidase: I6J16_09485.
Nicotinamide D-ribonucleotide => Nicotinamide-beta-riboside. Nicotinamide D-ribonucleotide + H2O <=> Nicotinamide-beta-riboside + Orthophosphate (R02323, EC 3.1.3.5). Catalysed by 5'-nucleotidase: I6J16_10560; 5'/3'-nucleotidase: surE.

The pathway described above: Nicotinate and nicotinamide metabolism - Sutterella wadsworthensis
KEGG pathway sws00760
Class: Metabolism > Metabolism of cofactors and vitamins
